A KEGG organism pathway
Organism: Fusobacterium hwasookii (Prokaryotes > Bacteria > Fusobacteriota > Fusobacterium)
Projected from a reference pathway through KEGG orthologs, so not all of it need apply to this organism.

Reactions
  L-Aspartate => 4-Phospho-L-aspartate. ATP + L-Aspartate <=> ADP + 4-Phospho-L-aspartate (R00480, EC 2.7.2.4). Catalysed by aspartate kinase: RN87_06600.
  4-Phospho-L-aspartate => L-Aspartate 4-semialdehyde. L-Aspartate 4-semialdehyde + Orthophosphate + NADP+ <=> 4-Phospho-L-aspartate + NADPH + H+ (R02291, EC 1.2.1.11). Catalysed by aspartate-semialdehyde dehydrogenase: RN87_06580.
  L-Aspartate 4-semialdehyde => (2S,4S)-4-Hydroxy-2,3,4,5-tetrahydrodipicolinate. L-Aspartate 4-semialdehyde + Pyruvate <=> (2S,4S)-4-Hydroxy-2,3,4,5-tetrahydrodipicolinate + H2O (R10147, EC 4.3.3.7). Catalysed by 4-hydroxy-tetrahydrodipicolinate synthase: RN87_10280.
  N-Succinyl-LL-2,6-diaminoheptanedioate => LL-2,6-Diaminoheptanedioate. N-Succinyl-LL-2,6-diaminoheptanedioate + H2O <=> Succinate + LL-2,6-Diaminoheptanedioate (R02734, EC 3.5.1.18). Catalysed by succinyl-diaminopimelate desuccinylase: RN87_10250.
  meso-2,6-Diaminoheptanedioate => UDP-N-acetylmuramoyl-L-alanyl-gamma-D-glutamyl-meso-2,6-diaminopimelate. ATP + UDP-N-acetylmuramoyl-L-alanyl-D-glutamate + meso-2,6-Diaminoheptanedioate <=> ADP + Orthophosphate + UDP-N-acetylmuramoyl-L-alanyl-gamma-D-glutamyl-meso-2,6-diaminopimelate (R02788, EC 6.3.2.13). Catalysed by UDP-N-acetylmuramoyl-L-alanyl-D-glutamate--2,6-diaminopimelate ligase: RN87_09440.
  UDP-N-acetylmuramoyl-L-alanyl-gamma-D-glutamyl-meso-2,6-diaminopimelate => UDP-N-acetylmuramoyl-L-alanyl-D-glutamyl-6-carboxy-L-lysyl-D-alanyl-D-alanine. ATP + UDP-N-acetylmuramoyl-L-alanyl-gamma-D-glutamyl-meso-2,6-diaminopimelate + D-Alanyl-D-alanine <=> ADP + Orthophosphate + UDP-N-acetylmuramoyl-L-alanyl-D-glutamyl-6-carboxy-L-lysyl-D-alanyl-D-alanine (R04617, EC 6.3.2.10). Catalysed by UDP-N-acetylmuramoyl-tripeptide--D-alanyl-D-alanine ligase: RN87_04485.
  L-Homoserine <=> L-Aspartate 4-semialdehyde. L-Homoserine + NAD+ <=> L-Aspartate 4-semialdehyde + NADH + H+ (R01773, EC 1.1.1.3). Catalysed by homoserine dehydrogenase: RN87_06595.
  L-Homoserine <=> L-Aspartate 4-semialdehyde. L-Homoserine + NADP+ <=> L-Aspartate 4-semialdehyde + NADPH + H+ (R01775, EC 1.1.1.3). Catalysed by homoserine dehydrogenase: RN87_06595.

This pathway is Lysine biosynthesis - Fusobacterium hwasookii.
KEGG pathway fhw00300
Class: Metabolism > Amino acid metabolism
